Organism: Dokdonella koreensis DS-123. Proteins placed by automatic annotation (unreviewed entries).

Member: aconitate hydratase (EC 4.2.1.3); 2-methylcitrate dehydratase (EC 4.2.1.79). Genes: I596_3014 (A0A167H5H5)
  citrate = D-threo-isocitrate [RHEA:10336]
  (2S,3S)-2-methylcitrate = 2-methyl-cis-aconitate + H2O [RHEA:17725]
Member: aconitate hydratase (EC 4.2.1.3); 2-methylisocitrate dehydratase (EC 4.2.1.99). Genes: I596_1642 (A0A167GUA2)
  citrate = D-threo-isocitrate [RHEA:10336]
  (2S,3R)-3-hydroxybutane-1,2,3-tricarboxylate = 2-methyl-cis-aconitate + H2O [RHEA:17941]
Member: methylisocitrate lyase (EC 4.1.3.30). Genes: prpB (I596_718, A0A160DRV7)
  (2S,3R)-3-hydroxybutane-1,2,3-tricarboxylate = pyruvate + succinate [RHEA:16809]

Pathway: propanoate degradation (organic acid metabolism) in Dokdonella koreensis DS-123.
